Wybutosine-tRNA(Phe) biosynthesis in Salarias fasciatus

Class: tRNA modification. Proteins placed by automatic annotation (unreviewed entries).

Member: tRNA 4-demethylwyosine synthase (AdoMet-dependent) (EC 4.1.3.44). Genes: tyw1 (A0A672IHN4)
  N(1)-methylguanosine(37) in tRNA(Phe) + pyruvate + S-adenosyl-L-methionine = 4-demethylwyosine(37) in tRNA(Phe) + 5'-deoxyadenosine + L-methionine + CO2 + H2O [RHEA:36347]
Member: tRNA(Phe) 7-[(3-amino-3-carboxypropyl)-4-demethylwyosine(37)-N(4)]-methyltransferase (EC 2.1.1.282). Genes: ENSSFAG00005016040.1 (A0A672HRI9)
  4-demethyl-7-[(3S)-3-amino-3-carboxypropyl]wyosine(37) in tRNA(Phe) + S-adenosyl-L-methionine = 7-[(3S)-3-amino-3-carboxypropyl]wyosine(37) in tRNA(Phe) + S-adenosyl-L-homocysteine + H(+) [RHEA:36635]
Member: tRNA(Phe) [7-(3-amino-3-carboxypropyl)wyosine(37)-O]-methyltransferase (EC 2.1.1.290); tRNA(Phe) {7-[3-amino-3-(methoxycarbonyl)propyl]wyosine(37)-N}-methoxycarbonyltransferase (EC 2.3.1.231). Genes: lcmt2 (A0A672HWT1)
  7-[(3S)-3-amino-3-carboxypropyl]wyosine(37) in tRNA(Phe) + S-adenosyl-L-methionine = 7-[(3S)-(3-amino-3-methoxycarbonyl)propyl]wyosine(37) in tRNA(Phe) + S-adenosyl-L-homocysteine [RHEA:36903]
  7-[(3S)-(3-amino-3-methoxycarbonyl)propyl]wyosine(37) in tRNA(Phe) + S-adenosyl-L-methionine + CO2 = wybutosine(37) in tRNA(Phe) + S-adenosyl-L-homocysteine + 2 H(+) [RHEA:37119]
Member: tRNA(Phe) {7-[3-amino-3-(methoxycarbonyl)propyl]wyosine(37)-N}-methoxycarbonyltransferase (EC 2.3.1.231); tRNA(Phe) [7-(3-amino-3-carboxypropyl)wyosine(37)-O]-methyltransferase (EC 2.1.1.290). Genes: lcmt2 (A0A672HXV1)
  7-[(3S)-(3-amino-3-methoxycarbonyl)propyl]wyosine(37) in tRNA(Phe) + S-adenosyl-L-methionine + CO2 = wybutosine(37) in tRNA(Phe) + S-adenosyl-L-homocysteine + 2 H(+) [RHEA:37119]
  7-[(3S)-3-amino-3-carboxypropyl]wyosine(37) in tRNA(Phe) + S-adenosyl-L-methionine = 7-[(3S)-(3-amino-3-methoxycarbonyl)propyl]wyosine(37) in tRNA(Phe) + S-adenosyl-L-homocysteine [RHEA:36903]
